# RNA processing > pre-mRNA splicing > spliceosome-associated non-snRNP MOS4-associated complex (MAC) > associated components > component MAC7

Organism: Triticum turgidum
Source: MapMan bin assignment (PLAZA 5.0)

Genes assigned to this bin (2):
- TRITD4Av1G102730
- TRITD4Bv1G078600

Identifier: 16.2.5.2.3
Parent bin: RNA processing > pre-mRNA splicing > spliceosome-associated non-snRNP MOS4-associated complex (MAC) > associated components
